Tetrahydrofolate interconversion in Lophium mytilinum

Class: One-carbon metabolism. Proteins placed by automatic annotation (unreviewed entries).

Member: glycine hydroxymethyltransferase (EC 2.1.2.1). Genes: BU16DRAFT_561898 (A0A6A6QUM4), BU16DRAFT_452461 (A0A6A6R8P5)
  (6R)-5,10-methylene-5,6,7,8-tetrahydrofolate + glycine + H2O = (6S)-5,6,7,8-tetrahydrofolate + L-serine [RHEA:15481]
Other members. Genes: BU16DRAFT_531709 (A0A6A6QBG6), BU16DRAFT_560529 (A0A6A6QXR6), BU16DRAFT_554979 (A0A6A6RGW6)
